One subsystem of AGORA2 Paeniclostridium sordellii MGYG HGUT 00157, a genome-scale metabolic model of Paeniclostridium sordellii MGYG HGUT 00157, version 2.01: 5 reactions and 6 genes.
Reactions are grouped by the subsystem they have in other AGORA2 strains.

- H2O + N6-Acetyl-LL-2,6-diaminoheptanedioate <=> LL-2,6-Diaminoheptanedioate + Acetate in the cytoplasm. N-acetyl-L,L-diaminopimelate deacetylase (EC 3.5.1.47), encoded by Paeniclostridium_sordellii_MGYG_HGUT_00157__.RAST.CDS.977 or Paeniclostridium_sordellii_MGYG_HGUT_00157__.RAST.CDS.2011 or Paeniclostridium_sordellii_MGYG_HGUT_00157__.RAST.CDS.2809.
- LL-2,6-Diaminoheptanedioate <=> meso-2,6-Diaminoheptanedioate in the cytoplasm. diaminopimelate epimerase (EC 5.1.1.7), encoded by Paeniclostridium_sordellii_MGYG_HGUT_00157__.RAST.CDS.79.
- L-2-Amino-6-oxopimelate => H2O + H+ + 2,3,4,5-Tetrahydrodipicolinate in the cytoplasm. L-2-Amino-6-oxopimelate conversion to 2,3,4,5-Tetrahydrodipicolinate (spontaneous), no gene assigned.
- L-lysine <=> (3S)-3,6-Diaminohexanoate in the cytoplasm. Lysine 2,3-aminomutase (EC 5.4.3.2), encoded by Paeniclostridium_sordellii_MGYG_HGUT_00157__.RAST.CDS.2680.
- H+ + L-lysine => 1,5-Diaminopentane + CO2 in the cytoplasm. lysine decarboxylase (EC 4.1.1.18), encoded by Paeniclostridium_sordellii_MGYG_HGUT_00157__.RAST.CDS.310.

Subsystem: Lysine metabolism